MapMan bin: Protein modification > glycosylation > O-linked glycosylation
Species: Chara braunii
Database: MapMan bin assignment (PLAZA 5.0)
Identifier: 18.1.2
Parent bin: Protein modification > glycosylation
Child terms with annotated genes: Protein modification > glycosylation > O-linked glycosylation > hydroxyproline O-linked glycosylation (4); Protein modification > glycosylation > O-linked glycosylation > serine/threonine O-linked glycosylation (2)

Protein modification > glycosylation > O-linked glycosylation > hydroxyproline O-linked glycosylation (4):
CBR_g4005, CBR_g30748, CBR_g52622, CBR_g4006

Protein modification > glycosylation > O-linked glycosylation > serine/threonine O-linked glycosylation (2):
CBR_g30524, CBR_g46307
